Organism: Crotalus horridus. Proteins placed by automatic annotation (unreviewed entries).

Sub-pathway: L-glutamate 5-semialdehyde from L-ornithine
Step 1 of 1: ornithine aminotransferase (EC 2.6.1.13). Genes: T1DA03
  a 2-oxocarboxylate + L-ornithine = L-glutamate 5-semialdehyde + an L-alpha-amino acid [RHEA:13877]
  L-ornithine + 2-oxoglutarate = L-glutamate 5-semialdehyde + L-glutamate [RHEA:25160]

Sub-pathway: L-proline from L-glutamate 5-semialdehyde
Step 1 of 1: pyrroline-5-carboxylate reductase (EC 1.5.1.2). Genes: T1DJF3, T1DLN4
  L-proline + NAD(+) = (S)-1-pyrroline-5-carboxylate + NADH + 2 H(+) [RHEA:14105]
  L-proline + NADP(+) = (S)-1-pyrroline-5-carboxylate + NADPH + 2 H(+) [RHEA:14109]

Pathway: L-proline biosynthesis (amino-acid biosynthesis) in Crotalus horridus.
